Pathway: Histidine metabolism - Cyclobacterium xiamenense
KEGG pathway cxi00340
Organism: Cyclobacterium xiamenense (Prokaryotes > Bacteria > Bacteroidota > Cyclobacterium)
Genes are placed on KEGG's reference pathway by orthology. The organism may not use every step.
Only part of this genome's gene assignments is listed here.
Class: Metabolism > Amino acid metabolism

Histidine biosynthesis, PRPP => histidine (module M00026, complete in this genome):
(1) 5-Phospho-alpha-D-ribose 1-diphosphate <=> 1-(5-Phospho-D-ribosyl)-ATP. 1-(5-Phospho-D-ribosyl)-ATP + Diphosphate <=> ATP + 5-Phospho-alpha-D-ribose 1-diphosphate (R01071, EC 2.4.2.17). Catalysed by ATP phosphoribosyltransferase: hisG (ABWH99_12660).
(2) 1-(5-Phospho-D-ribosyl)-ATP => Phosphoribosyl-AMP. 1-(5-Phospho-D-ribosyl)-ATP + H2O <=> Phosphoribosyl-AMP + Diphosphate (R04035, EC 3.6.1.31). Catalysed by phosphoribosyl-AMP cyclohydrolase / phosphoribosyl-ATP pyrophosphohydrolase: hisIE (ABWH99_07550).
(3) Phosphoribosyl-AMP => 5-(5-Phospho-D-ribosylaminoformimino)-1-(5-phosphoribosyl)-imidazole-4-carboxamide. Phosphoribosyl-AMP + H2O <=> 5-(5-Phospho-D-ribosylaminoformimino)-1-(5-phosphoribosyl)-imidazole-4-carboxamide (R04037, EC 3.5.4.19). Catalysed by phosphoribosyl-AMP cyclohydrolase / phosphoribosyl-ATP pyrophosphohydrolase: hisIE.
(4) 5-(5-Phospho-D-ribosylaminoformimino)-1-(5-phosphoribosyl)-imidazole-4-carboxamide <=> N-(5'-Phospho-D-1'-ribulosylformimino)-5-amino-1-(5''-phospho-D-ribosyl)-4-imidazolecarboxamide (R04640, EC 5.3.1.16). Catalysed by phosphoribosylformimino-5-aminoimidazole carboxamide ribotide isomerase: hisA (ABWH99_07540).
(5) N-(5'-Phospho-D-1'-ribulosylformimino)-5-amino-1-(5''-phospho-D-ribosyl)-4-imidazolecarboxamide => D-erythro-1-(Imidazol-4-yl)glycerol 3-phosphate. N-(5'-Phospho-D-1'-ribulosylformimino)-5-amino-1-(5''-phospho-D-ribosyl)-4-imidazolecarboxamide + L-Glutamine <=> D-erythro-1-(Imidazol-4-yl)glycerol 3-phosphate + 1-(5'-Phosphoribosyl)-5-amino-4-imidazolecarboxamide + L-Glutamate (R04558, EC 4.3.2.10). Catalysed by imidazole glycerol-phosphate synthase subunit HisF: hisF (ABWH99_07545); imidazole glycerol-phosphate synthase subunit HisH: hisH (ABWH99_07535).
(6) D-erythro-1-(Imidazol-4-yl)glycerol 3-phosphate => 3-(Imidazol-4-yl)-2-oxopropyl phosphate. D-erythro-1-(Imidazol-4-yl)glycerol 3-phosphate <=> 3-(Imidazol-4-yl)-2-oxopropyl phosphate + H2O (R03457, EC 4.2.1.19). Catalysed by imidazoleglycerol-phosphate dehydratase / histidinol-phosphatase: hisB (ABWH99_12645).
(7) 3-(Imidazol-4-yl)-2-oxopropyl phosphate <=> L-Histidinol phosphate. L-Histidinol phosphate + 2-Oxoglutarate <=> 3-(Imidazol-4-yl)-2-oxopropyl phosphate + L-Glutamate (R03243, EC 2.6.1.9). Catalysed by histidinol-phosphate aminotransferase: hisC (ABWH99_12650).
(8) L-Histidinol phosphate => L-Histidinol. L-Histidinol phosphate + H2O <=> L-Histidinol + Orthophosphate (R03013, EC 3.1.3.15). Catalysed by imidazoleglycerol-phosphate dehydratase / histidinol-phosphatase: hisB.
(9) L-Histidinol => L-Histidinal. L-Histidinol + NAD+ <=> L-Histidinal + NADH + H+ (R03012, EC 1.1.1.23). Catalysed by histidinol dehydrogenase: hisD (ABWH99_12655).
(10) L-Histidinal => L-Histidine. L-Histidinal + H2O + NAD+ <=> L-Histidine + NADH + H+ (R01163, EC 1.1.1.23). Catalysed by histidinol dehydrogenase: hisD.

Further reactions:
L-Histidine => Hercynine. L-Histidine + 3 S-Adenosyl-L-methionine + H+ <=> Hercynine + 3 S-Adenosyl-L-homocysteine (R01169, EC 2.1.1.44). Catalysed by L-histidine Nalpha-methyltransferase: egtD (ABWH99_03465).

Modules complete in this genome:
Histidine biosynthesis, PRPP => histidine (M00026)
